Organism: Vibrio palustris. Proteins placed by automatic annotation (unreviewed entries).

Member: tRNA (guanine(46)-N(7))-methyltransferase (EC 2.1.1.33). Genes: trmB (VPAL9027_02947, A0A1R4B7P2)
  guanosine(46) in tRNA + S-adenosyl-L-methionine = N(7)-methylguanosine(46) in tRNA + S-adenosyl-L-homocysteine [RHEA:42708]

Pathway: N(7)-methylguanine-tRNA biosynthesis (trna modification) in Vibrio palustris.
